Methylglyoxal degradation in Alteromonas naphthalenivorans

Class: Secondary metabolite metabolism. Proteins placed by automatic annotation (unreviewed entries).

Sub-pathway: (R)-lactate from methylglyoxal
Step 1 of 2: lactoylglutathione lyase (EC 4.4.1.5). Genes: ambt_12580 (F5ZDS4)
  (R)-S-lactoylglutathione = methylglyoxal + glutathione [RHEA:19069]
Step 2 of 2: hydroxyacylglutathione hydrolase (EC 3.1.2.6). Genes: gloB (ambt_05215, F5Z409)
  an S-(2-hydroxyacyl)glutathione + H2O = a 2-hydroxy carboxylate + glutathione + H(+) [RHEA:21864]

Not placed at a step:
Other members. Genes: ambt_03110 (F5ZAP6)
